EMBL GEMs Ferrimonas senticii DSM 18821, a genome-scale metabolic model of Ferrimonas senticii DSM 18821: subsystems with one or two reactions
The model file names no subsystems; reactions are grouped by the subsystem or pathway that their identifiers have in BiGG, VMH, KEGG or MetaCyc, so a group may be only a fragment of its pathway.

- Crotonoyl-CoA + H+ + NADH → Butanoyl-CoA + NAD+ in the cytosol. Acyl-CoA dehydrogenase (butanoyl-CoA) (EC 1.3.99.2), encoded by WP_028115913.1.
- H+ + Trans-Hex-2-enoyl-CoA + NADH → Hexanoyl-CoA (n-C6:0CoA) + NAD+ in the cytosol. Acyl-CoA dehydrogenase (hexanoyl-CoA) (EC 1.3.1.44), encoded by WP_028115913.1 or WP_035387233.1.
Subsystem: Fatty Acid Degradation

- ATP + CoA + Propionate (n-C3:0) → AMP + Propanoyl-CoA + Diphosphate in the cytosol. Acetyl-CoA synthase (propionate) (EC 6.2.1.17), encoded by WP_028117869.1.
- CoA + NAD+ + (S)-Methylmalonate semialdehyde → CO2 + NADH + Propanoyl-CoA in the cytosol. (S)-Methylmalonate semialdehyde:NAD+ oxidoreductase (CoA-propanoylating) (EC 1.2.1.27), encoded by WP_028115914.1.
Subsystem: Propanoate metabolism

- 5-amino-1-(5-phospho-D-ribosyl)imidazole + 2 H+ → 4-Amino-5-hydroxymethyl-2-methylpyrimidine + Glycolaldehyde + Phosphate in the cytosol. 4 amino 5 hydroxymethyl 2 methylpyrimidine synthetase, no gene assigned.
Subsystem: Thiamine metabolism

- 5-amino-1-(5-phospho-D-ribosyl)imidazole + CO2 ⇌ 5-amino-1-(5-phospho-D-ribosyl)imidazole-4-carboxylate + H+ in the cytosol. Phosphoribosylaminoimidazole carboxylase (EC 4.1.1.21), encoded by WP_028116940.1 or (WP_028118005.1 and WP_035387485.1).
Subsystem: IMP Biosynthesis

- L-Alanine + H2O + NAD+ → H+ + NADH + Ammonium + Pyruvate in the cytosol. L-alanine dehydrogenase (EC 1.4.1.1), encoded by WP_028115271.1.
Subsystem: Amino Acid Metabolism

- D-Glyceraldehyde + H+ + NADPH → Glycerol + NADP+ in the cytosol. Alcohol dehydrogenase  glycerol  NADP (EC 1.1.1.72), encoded by WP_028116885.1.
- D-Glyceraldehyde + H2O + NAD+ → (R)-Glycerate + 2 H+ + NADH in the cytosol. D-Glyceraldehyde dehydrogenase (EC 1.2.1.3), encoded by WP_028116453.1.
Subsystem: Glycerolipid metabolism

- Betaine aldehyde + H2O + NADP+ → Glycine betaine + 2 H+ + NADPH in the cytosol. Betaine-aldehyde dehydrogenase (EC 1.2.1.8), no gene assigned.
Subsystem: Alternate Carbon and Nitrogen source, Amines and Polyamines Metabolism

- 2 H+ + Hydrogen peroxide + 2 Ferrocytochrome c-553 → 2 H2O + 2 Ferricytochrome c-553 in the cytosol. CCP (EC 1.11.1.5), encoded by WP_028117248.1.
Subsystem: ROS Detoxification

- Phosphate + Cellobiose ⇌ D-Glucose 1-phosphate + D-Glucose in the cytosol. Cellobiose phosphorylase (EC 2.4.1.20), no gene assigned.
Subsystem: Cellulose Metabolism

- Choline + NAD+ → Betaine aldehyde + H+ + NADH in the cytosol. Choline dehydrogenase (EC 1.1.1.1), encoded by WP_028116857.1 or WP_028117363.1.
- L-Alanine + Reduced glutathione → Cys-Gly + 5 L Glutamyl L alanine in the cytosol. G glutamyltransferase (EC 2.3.2.2), encoded by WP_028117646.1 and WP_084631121.1.
Subsystem: Other Amino Acid Metabolism

- 2 H+ [cytosol] + 0.5 O2 [cytosol] + Menaquinol 7 [cytosol] → H2O [cytosol] + 2 H+ [extracellular space] + Menaquinone 7 [cytosol]. Menaquinol oxidase  71 protons, no gene assigned.
Subsystem: Membrane bioenergetics

- Dihydroneopterin → Glycolaldehyde + 2 Amino 4 hydroxy 6 hydroxymethyl 7 8 dihydropteridine in the cytosol. Dihydroneopterin aldolase, encoded by WP_028116042.1.
- 4-Aminobenzoate + 2 Amino 4 hydroxy 6 hydroxymethyl 7 8 dihydropteridine → Dihydropteroate + H2O in the cytosol. Dihydropteroate synthase, encoded by WP_028117618.1.
Subsystem: Folate biosynthesis

- GTP + 3 H2O → Formate + 2 H+ + Diphosphate + 2 5 Diamino 6 hydroxy 4 5 phosphoribosylamino pyrimidine in the cytosol. GTP cyclohydrolase II, encoded by WP_028115828.1.
- H+ + H2O + 2 5 Diamino 6 hydroxy 4 5 phosphoribosylamino pyrimidine → 5-Amino-6-(5'-phosphoribosylamino)uracil + Ammonium in the cytosol. Diaminohydroxyphosphoribosylaminopyrimidine deaminase, no gene assigned.
Subsystem: Riboflavin metabolism

- H+ + NADH + 6,7-Dihydrobiopterin → NAD+ + Tetrahydrobiopterin in the cytosol. 6,7-dihydropteridine reductase (EC 1.5.1.34), no gene assigned.
Subsystem: Tetrahydrobiopterin

- H2O + 2-Methylprop-2-enoyl-CoA → (S)-3-Hydroxyisobutyryl-CoA in the cytosol. 3-hydroxyacyl-CoA dehydratase (3-hydroxyisobutyryl-CoA) (mitochondria) (EC 4.2.1.17), no gene assigned.
Subsystem: Valine, leucine and isoleucine degradation

- ATP + CoA + Hexadecanoate (n-C16:0) → AMP + Palmitoyl-CoA (n-C16:0CoA) + Diphosphate in the cytosol. Fatty acid  CoA ligase  hexadecanoate (EC 6.2.1.3), encoded by WP_051202027.1.
- ATP + CoA + Octanoate (n-C8:0) → AMP + Octanoyl-CoA (n-C8:0CoA) + Diphosphate in the cytosol. Fatty-acid--CoA ligase (octanoate) (EC 6.2.1.3), no gene assigned.
Subsystem: Fatty acid activation

- CO2 + H+ + Ferredoxin (reduced form 4:2) → Formate + Ferredoxin (oxidized form 4:2) in the cytosol. Formate Dehydrogenase(Ferredoxin dependent), encoded by WP_028115515.1.
Subsystem: Wood Ljungadhl Pathway

- 2 Flavodoxin semi oxidized + NADPH → 2 Flavodoxin reduced + H+ + NADP+ in the cytosol. Flavodoxin reductase (NADPH), encoded by WP_028117440.1 and WP_051201911.1.
Subsystem: Iron uptake and metabolism

- H+ + NADP+ + 2 Reduced ferredoxin ⇌ NADPH + 2 Oxidized ferredoxin in the cytosol. Ferredoxin---NADP+ reductase (EC 1.18.1.2), no gene assigned.
Subsystem: Photosynthesis

- FAD + Glycerol 3-phosphate → Dihydroxyacetone phosphate + FADH2 in the cytosol. Glycerol-3-phosphate dehydrogenase (FAD) (EC 1.1.99.5), encoded by WP_084631115.1.
- Acetoacetate + Succinyl-CoA → Acetoacetyl-CoA + Succinate in the cytosol. 3-oxoacid CoA-transferase (Succinyl-CoA: acetoacetate) (EC 2.8.3.5), encoded by WP_028117881.1 or WP_028117882.1 or (WP_028117881.1 and WP_028117882.1).
Subsystem: Central Metabolism

- 5 L Glutamyl L alanine → L-Alanine + 5-Oxoproline in the cytosol. GGLUCT2, no gene assigned.
Subsystem: Membrane Metabolism

- H2O + Tryptophanyl-beta-D-glucuronide → D-Glucuronate + H+ + L-Tryptophan in the cytosol. Beta-glucuronidase (tryptophanyl), no gene assigned.
- L-Tryptophan + UDP-D-glucuronate ⇌ UDP + Tryptophanyl-beta-D-glucuronide in the cytosol. Glucuronosyltransferase (tryptophanyl), no gene assigned.
Subsystem: Galactose metabolism

- Glyoxylate + H2O + NAD+ → 2 H+ + NADH + Oxalate in the cytosol. Glyoxylate oxidase, encoded by WP_028116453.1.
Subsystem: Glyoxylate and dicarboxylate metabolism

- ATP + (R)-Glycerate → 3-Phospho-D-glycerate + ADP + H+ in the cytosol. Glycerate kinase (EC 2.7.1.31), encoded by WP_028115138.1.
Subsystem: Glyoxylate Metabolism

- (R)-S-Lactoylglutathione ⇌ Reduced glutathione + Methylglyoxal in the cytosol. Glyoxalase I; Ni-dependent (EC 4.4.1.5), encoded by WP_028115373.1.
Subsystem: Calvin cycle/Pentose phosphate pathway

- Guanosine + H2O → Guanine + D-Ribose in the cytosol. Gnnuc (EC 3.2.2.8), encoded by WP_028117818.1.
Subsystem: Purine metabolism

- 2 Reduced glutathione + Hydrogen peroxide → Oxidized glutathione + 2 H2O in the cytosol. Glutathione peridoxase (EC 1.11.1.9), encoded by WP_028115444.1 or WP_028116890.1.
- ATP + 2 H2O + 5-Oxoproline → ADP + L-Glutamate + H+ + Phosphate in the cytosol. 5-Oxoproline amidohydrolase (ATP-hydrolysing) (ir) (EC 3.5.2.9), no gene assigned.
Subsystem: Glutathione metabolism

- 2 H+ + NADH + Hydroxylamine → H2O + NAD+ + Ammonium in the cytosol. Hydroxylamine reductase (EC 1.7.99.1), encoded by WP_028117558.1.
- Nitrate + Reduced thioredoxin → H2O + Nitrite + Oxidized thioredoxin in the cytosol. NTRARz, encoded by WP_028116726.1.
Subsystem: Nitrite metabolism

- CO2 + H2O ⇌ H+ + Bicarbonate in the cytosol. HCO3 equilibration reaction (EC 4.2.1.1), encoded by WP_028117414.1 (can also be spontaneous).
Subsystem: Butanoate metabolism

- Hydroxymethylglutaryl CoA → Acetoacetate + Acetyl-CoA in the cytosol. Hydroxymethylglutaryl-CoA lyase (EC 4.1.3.4), encoded by WP_028117880.1.
Subsystem: Terpenoid backbone biosynthesis

- Isocitrate + NAD+ ⇌ 2-Oxoglutarate + CO2 + NADH in the cytosol. Isocitrate dehydrogenase (NAD) (EC 1.1.1.41), encoded by WP_028116824.1.
Subsystem: Citrate cycle (TCA cycle)

- Acetyl-CoA + 20 H+ + 7 Malonyl-CoA + 14 NADPH → 7 CO2 + 8 CoA + 6 H2O + Hexadecanoate (n-C16:0) + 14 NADP+ in the cytosol. B-ketoacyl synthetase (palmitate, n-C16:0) (EC 2.3.1.85), encoded by WP_028115240.1 and WP_028116860.1.
Subsystem: Fatty acid elongation

- H2O + Maltose → 2 D-Glucose in the cytosol. Alpha glucosidase (EC 3.2.1.20), encoded by WP_028117313.1.
Subsystem: Starch and sucrose metabolism

- H2O + Mannotriose (beta-1,4) → D-Mannose + Mannobiose (beta-1,4) in the cytosol. Mannase, encoded by WP_035386875.1.
- H2O + Mannobiose (beta-1,4) → 2 D-Mannose in the cytosol. Mannase, encoded by WP_035386875.1.
Subsystem: Mannan Metabolism

- H+ + H2O + 5-Methylcytosine ⇌ Ammonium + Thymine in the cytosol. 5-Methylcytosine aminohydrolase (EC 3.5.4.1), encoded by WP_028116251.1.
Subsystem: Nucleotide Metabolism

- 2-C-methyl-D-erythritol 2,4-cyclodiphosphate + H+ → 1-hydroxy-2-methyl-2-(E)-butenyl 4-diphosphate + H2O in the cytosol. 2C-methyl-D-erythritol 2,4 cyclodiphosphate dehydratase, encoded by WP_028117375.1.
Subsystem: Polyprenyl Metabolism

- NAD+ + D-Mannitol → D-Fructose + H+ + NADH in the cytosol. Mannitol dehydrogenase (fructose) (EC 1.1.1.67), no gene assigned.
- NAD+ + D-Mannitol ⇌ H+ + D-Mannose + NADH in the cytosol. Mannitol dehydrogenase (EC 1.1.1.255), no gene assigned.
Subsystem: Mannitol Metabolism

- ATP + H2O → ADP + H+ + Phosphate in the cytosol. Nucleoside-triphosphatase (ATP) (EC 3.6.4.9), encoded by WP_028115720.1 or WP_028116716.1 or WP_028117619.1.
- ATP + H2O → ADP + H+ + Phosphate in the cytosol. ATP maintenance requirement (EC 3.6.1.15, 3.6.1.3, 3.6.1.5), spontaneous (no gene).
Subsystem: Biomass and maintenance functions

- 5 H+ + Nitrite + 2 Ferredoxin (reduced form 4:2) → H2O + 2 Ferredoxin (oxidized form 4:2) + Hydroxylamine in the cytosol. Nitrite Reductase (hydroxylamine forming), no gene assigned.
Subsystem: Nitrate Reduction Pathway

- O2 + L-Phenylalanine + Tetrahydrobiopterin → H2O + L-Tyrosine + 6,7-Dihydrobiopterin in the cytosol. L-Phenylalanine,tetrahydrobiopterin:oxygen oxidoreductase (4-hydroxylating) Phenylalanine, tyrosine and tryptophan biosynthesis EC:1.14.16.1, encoded by WP_028116926.1.
Subsystem: Homogentisate Pathway

- ATP + Diphosphate → ADP + Inorganic triphosphate in the cytosol. Polyphosphate kinase, encoded by WP_035386919.1.
- ATP + Phosphate → ADP + Diphosphate in the cytosol. Polyphosphate kinase, encoded by WP_035386919.1.
Subsystem: Respiration

- D-4'-Phosphopantothenate + CTP + L-Cysteine → N-((R)-4-Phosphopantothenoyl)-L-cysteine + CDP + H+ + Phosphate in the cytosol. Phosphopantothenate-cysteine ligase (EC 6.3.2.5), encoded by WP_028116428.1.
- 3 Menaquinone 8 + Protoporphyrinogen IX → 3 Menaquinol 8 + Protoporphyrin in the cytosol. Protoporphyrinogen oxidase (anaerobic, menaquinone), encoded by WP_028116949.1.
Subsystem: Vitamins and Cofactor Biosynthesis

- H+ [extracellular space] + Phenylpropanoate [extracellular space] ⇌ H+ [cytosol] + Phenylpropanoate [cytosol]. 3-phenylpropionate transport via proton symport, reversible, encoded by WP_028117494.1.
Subsystem: Putative Transporters

- O2 + Pyridoxine → Hydrogen peroxide + Pyridoxal in the cytosol. Pyridoxine oxidase (EC 1.4.3.5), encoded by WP_028115762.1.
Subsystem: Vitamin B6 metabolism

- H2O + Raffinose → D-Fructose + Melibiose in the periplasm. Raffinose hydrolase (EC 3.2.1.26), no gene assigned.
Subsystem: Alternate Carbon source

- ATP + D-Ribulose → ADP + H+ + D-Ribulose 5-phosphate in the cytosol. RBK Dr (EC 2.7.1.16, 2.7.1.47), encoded by WP_028116687.1.
Subsystem: Pentose and glucuronate interconversions

- H+ [extracellular space] + D-Sorbitol [extracellular space] → H+ [cytosol] + D-Sorbitol [cytosol]. D sorbitol transport in via proton symport, no gene assigned.
Subsystem: Secondary transporters

- Pyruvate + L-Serine ⇌ L-Alanine + Hydroxypyruvate in the cytosol. Serine-pyruvate aminotransferase (EC 2.6.1.51), encoded by WP_028116529.1.
Subsystem: Alanine, aspartate and glutamate metabolism

- 4 H+ + 3 NADPH + Sulfite → 3 H2O + Hydrogen sulfide + 3 NADP+ in the cytosol. Sulfite reductase  NADPH2 (EC 1.8.1.2), encoded by WP_028117282.1.
Subsystem: Phosphate and sulfur

- Hydrogen peroxide + Reduced thioredoxin → 2 H2O + Oxidized thioredoxin in the cytosol. Hydrogen peroxide reductase (thioredoxin) (EC 1.11.1.16), encoded by (WP_028116701.1 and WP_035386915.1) or (WP_028117075.1 and WP_035386915.1).
Subsystem: Cofactor and Prosthetic Group Metabolism

- 2-Oxoglutarate + L-Tryptophan ⇌ L-Glutamate + Indolepyruvate in the cytosol. Tryptophan transaminase (EC 2.6.1.27), encoded by WP_028116068.1.
Subsystem: Tryptophan metabolism